XMP biosynthesis via salvage pathway in Komagataeibacter saccharivorans

Class: Purine metabolism. Proteins placed by automatic annotation (unreviewed entries).

Sub-pathway: XMP from xanthine
Step 1 of 1: xanthine phosphoribosyltransferase (EC 2.4.2.22); hypoxanthine phosphoribosyltransferase (EC 2.4.2.8). Genes: gpt (CD178_02111, A0A347WDC2)
  XMP + diphosphate = xanthine + 5-phospho-alpha-D-ribose 1-diphosphate [RHEA:10800]
  GMP + diphosphate = guanine + 5-phospho-alpha-D-ribose 1-diphosphate [RHEA:25424]
  IMP + diphosphate = hypoxanthine + 5-phospho-alpha-D-ribose 1-diphosphate [RHEA:17973]
